Glutamate metabolism in Leptotrichia hongkongensis JMUB5056
Subsystem of AGORA2 Leptotrichia hongkongensis JMUB5056, a genome-scale metabolic model of Leptotrichia hongkongensis JMUB5056, version 2.01. It holds 4 reactions and 3 genes.
Reactions are grouped by the subsystem they have in other AGORA2 strains.

1. glutamate racemase, EC 5.1.1.3
   D-Glutamate ⇌ L-glutamate  (cytoplasm)
   Genes: Leptotrichia_hongkongensis_JMUB5056__.RAST.CDS.286

2. Glutamine Synthetase, EC 6.3.1.2
   ATP + L-glutamate + Ammonium → ADP + L-glutamine + H+ + phosphate  (cytoplasm)
   Genes: Leptotrichia_hongkongensis_JMUB5056__.RAST.CDS.1689

3. glutamate dehydrogenase (NAD), EC 1.4.1.4
   L-glutamate + H2O + NAD+ → 2-Oxoglutarate + H+ + NADH + Ammonium  (cytoplasm)
   Genes: Leptotrichia_hongkongensis_JMUB5056__.RAST.CDS.247

4. glutamate dehydrogenase (NADP), EC 1.4.1.4
   L-glutamate + H2O + NADP+ ⇌ 2-Oxoglutarate + H+ + NADPH + Ammonium  (cytoplasm)